Protein modification > phosphorylation > STE protein kinase superfamily > protein kinase (MAPKK)
Trochodendron aralioides, MapMan bin assignment (PLAZA 5.0)

Identifier: 18.4.2.1
Parent bin: Protein modification > phosphorylation > STE protein kinase superfamily

Genes assigned to this bin (12):
- TAR636G0063
- TAR626G1319
- TAR413G0007
- TAR636G3272
- TAR624G0892
- TAR374G0410
- TAR626G1448
- TAR374G1175
- TAR626G0866
- TAR383G0010
- TAR625G0382
- TAR622G1284
